L-phenylalanine degradation in Idiomarina loihiensis L2TR

Class: Amino-acid degradation. Proteins placed by automatic annotation (unreviewed entries).

Sub-pathway: acetoacetate and fumarate from L-phenylalanine
Step 1 of 6: phenylalanine 4-monooxygenase (EC 1.14.16.1). Genes: IL0725 (Q5QU18)
  (6R)-L-erythro-5,6,7,8-tetrahydrobiopterin + L-phenylalanine + O2 = (4aS,6R)-4a-hydroxy-L-erythro-5,6,7,8-tetrahydrobiopterin + L-tyrosine [RHEA:20273]
